Tyrosine metabolism in Acinetobacter bouvetii DSM 14964 CIP 107468
Subsystem of EMBL GEMs Acinetobacter bouvetii DSM 14964 CIP 107468, a genome-scale metabolic model of Acinetobacter bouvetii DSM 14964 CIP 107468. It holds 6 reactions and 6 genes.
The model file names no subsystems; reactions are grouped by the subsystem or pathway that their identifiers have in BiGG, VMH, KEGG or MetaCyc, so a group may be only a fragment of its pathway.

reaction | equation | compartment | EC | gene rule | PMID
34HPPOR: 4 Hydroxyphenylpyruvateoxygen oxidoreductase | 3-(4-Hydroxyphenyl)pyruvate + O2 => CO2 + Homogentisate | cytosol | 1.13.11.27 | WP_005011689.1 | -
HGNTOR: Homogentisateoxygen 1 2 oxidoreductase  decyclizing | O2 + Homogentisate => H+ + 4 Maleylacetoacetate | cytosol | 1.13.11.5 | - | -
MACACI: Maleylacetoacetate isomerase | 4 Maleylacetoacetate => 4 Fumarylacetoacetate | cytosol | 5.2.1.2 | WP_005011244.1 | -
FUMAC: Fumarylacetoacetase | H2O + 4 Fumarylacetoacetate => Acetoacetate + Fumarate + H+ | cytosol | 3.7.1.2 | WP_005011243.1 | -
HHDDI: 2-hydroxyhepta-2,4-diene-1,7-dioate isomerase | 2-Hydroxyhepta-2-4-dienedioate <=> 2-Oxohept-3-ene-1,7-dioate | cytosol | - | WP_005010827.1 or WP_005010828.1 | -
OHEDH: 2-oxo-hept-3-ene-1,7-dioate hydratase | H2O + 2-Oxohept-3-ene-1,7-dioate => 2,4-Dihydroxyhept-2-enedioate | cytosol | 4.2.1.- | WP_005010818.1 | -